Alanine and Aspartate Metabolism in Thermoflexus hugenholtzii JAD2
Subsystem of EMBL GEMs Thermoflexus hugenholtzii JAD2, a genome-scale metabolic model of Thermoflexus hugenholtzii JAD2. It holds 6 reactions and 8 genes.
The model file names no subsystems; reactions are grouped by the subsystem or pathway that their identifiers have in BiGG, VMH, KEGG or MetaCyc, so a group may be only a fragment of its pathway.

- L-Alanine ⇌ D-Alanine in the cytosol. Alanine racemase (EC 5.1.1.1), encoded by alr.
- 2-Oxoglutarate + L-Alanine ⇌ L-Glutamate + Pyruvate in the cytosol. L-alanine transaminase (EC 2.6.1.2), encoded by CFB18_RS01725 or CFB18_RS05085 or CFB18_RS12135.
- 2-Oxoglutarate + L-Aspartate ⇌ L-Glutamate + Oxaloacetate in the cytosol. Aspartate transaminase (EC 2.6.1.1), encoded by CFB18_RS01725 or WP_088570201.1 or CFB18_RS12135 or CFB18_RS14290.
- L-Alanine + Oxaloacetate ⇌ L-Aspartate + Pyruvate in the cytosol. E L-alanine-alpha-keto acid aminotransferase (EC 2.6.1.12), encoded by WP_088570201.1.
- 4-Phospho-L-aspartate + H+ + NADPH → L-Aspartate 4-semialdehyde + NADP+ + Phosphate in the cytosol. Aspartate semialdehyde dehydrogenase  irreversible (EC 1.2.1.11), encoded by asd.
- L-Asparagine + H2O → L-Aspartate + Ammonium in the cytosol. L-asparaginase (EC 3.5.1.38), encoded by CFB18_RS04795.

Genes: alr, CFB18_RS01725, CFB18_RS05085, CFB18_RS12135, asd, CFB18_RS04795, WP_088570201.1, CFB18_RS14290